Histidine metabolism in Carboxydocella sporoproducens DSM 16521
Subsystem of EMBL GEMs Carboxydocella sporoproducens DSM 16521, a genome-scale metabolic model of Carboxydocella sporoproducens DSM 16521. It holds 9 reactions and 10 genes.
The model file names no subsystems; reactions are grouped by the subsystem or pathway that their identifiers have in BiGG, VMH, KEGG or MetaCyc, so a group may be only a fragment of its pathway.

reaction | equation | compartment | EC | gene rule | PMID
1-(5-phosphoribosyl)-5-[(5-phosphoribosylamino)methylideneamino)imidazole-4-carboxamide isomerase | 1-(5-Phosphoribosyl)-5-[(5-phosphoribosylamino)methylideneamino]imidazole-4-carboxamide ⇌ 5-[(5-phospho-1-deoxyribulos-1-ylamino)methylideneamino]-1-(5-phosphoribosyl)imidazole-4-carboxamide | cytosol | 5.3.1.16 | WP_078665987.1 | -
Imidazole-glycerol-3-phosphate synthase | L-Glutamine + 5-[(5-phospho-1-deoxyribulos-1-ylamino)methylideneamino]-1-(5-phosphoribosyl)imidazole-4-carboxamide → 5-Amino-1-(5-Phospho-D-ribosyl)imidazole-4-carboxamide + D-erythro-1-(Imidazol-4-yl)glycerol 3-phosphate + L-Glutamate + H+ | cytosol | 4.1.3.- | WP_078665988.1 or (WP_078665988.1 and WP_078665992.1) | -
Imidazoleglycerol-phosphate dehydratase | D-erythro-1-(Imidazol-4-yl)glycerol 3-phosphate → H2O + 3-(Imidazol-4-yl)-2-oxopropyl phosphate | cytosol | 4.2.1.19 | WP_078665986.1 | -
Histidinol-phosphate transaminase | L-Glutamate + 3-(Imidazol-4-yl)-2-oxopropyl phosphate → 2-Oxoglutarate + L-Histidinol phosphate | cytosol | 2.6.1.9 | WP_078665985.1 | -
Histidinol-phosphatase | H2O + L-Histidinol phosphate → L-Histidinol + Phosphate | cytosol | 3.1.3.15 | WP_078664577.1 | -
Histidinol dehydrogenase | H2O + L-Histidinol + 2 NAD+ → 3 H+ + L-Histidine + 2 NADH | cytosol | 1.1.1.23 | WP_078665984.1 | -
Phosphoribosylpyrophosphate synthetase | ATP + Alpha-D-Ribose 5-phosphate ⇌ AMP + H+ + 5-Phospho-alpha-D-ribose 1-diphosphate | cytosol | 2.7.6.1 | WP_078665722.1 | -
ATP phosphoribosyltransferase | ATP + 5-Phospho-alpha-D-ribose 1-diphosphate → Diphosphate + 1-(5-Phosphoribosyl)-ATP | cytosol | 2.4.2.17 | WP_078665983.1 | -
Phosphoribosyl-ATP pyrophosphatase | H2O + 1-(5-Phosphoribosyl)-ATP → H+ + Diphosphate + 1-(5-Phosphoribosyl)-AMP | cytosol | 3.6.1.31 | WP_078665989.1 | -